L-histidine degradation into L-glutamate in Spinactinospora alkalitolerans

Class: Amino-acid degradation. Proteins placed by automatic annotation (unreviewed entries).

Sub-pathway: N-formimidoyl-L-glutamate from L-histidine
Step 1 of 3: histidine ammonia-lyase (EC 4.3.1.3). Genes: hutH (HDA32_001741, A0A852TSM0)
  L-histidine = trans-urocanate + NH4(+) [RHEA:21232]
Step 2 of 3: urocanate hydratase (EC 4.2.1.49). Genes: hutU (HDA32_001742, A0A852TUS3)
  4-imidazolone-5-propanoate = trans-urocanate + H2O [RHEA:13101]
Step 3 of 3: imidazolonepropionase (EC 3.5.2.7). Genes: hutI (HDA32_001745, A0A852TSX5)
  4-imidazolone-5-propanoate + H2O = N-formimidoyl-L-glutamate [RHEA:23660]
